Organism: Oryza sativa ssp. indica
Source: MapMan bin assignment (PLAZA 5.0)

Genes assigned to this bin (2):
- OsR498G0511325000.01
- OsR498G0100085500.01

MapMan bin: Nutrient uptake > phosphorus assimilation > phosphate homeostasis > E2 ubiquitin-conjugating protein (PHO2)
Identifier: 25.3.3.1
Parent bin: Nutrient uptake > phosphorus assimilation > phosphate homeostasis
